Protoporphyrin-IX biosynthesis in Limnohabitans parvus II-B4

Class: Porphyrin-containing compound metabolism. Proteins placed by automatic annotation (unreviewed entries).

Sub-pathway: 5-aminolevulinate from L-glutamyl-tRNA(Glu)
Step 1 of 2: glutamyl-tRNA reductase (EC 1.2.1.70). Genes: hemA (B9Z37_13775, A0A315E4X3)
  (S)-4-amino-5-oxopentanoate + tRNA(Glu) + NADP(+) = L-glutamyl-tRNA(Glu) + NADPH + H(+) [RHEA:12344]
Step 2 of 2: glutamate-1-semialdehyde 2,1-aminomutase (EC 5.4.3.8). Genes: hemL (B9Z37_08605, A0A315FJ72)
  (S)-4-amino-5-oxopentanoate = 5-aminolevulinate [RHEA:14265]

Sub-pathway: coproporphyrinogen-III from 5-aminolevulinate
Step 1 of 4: porphobilinogen synthase (EC 4.2.1.24). Genes: B9Z37_06560 (A0A315E970)
  2 5-aminolevulinate = porphobilinogen + 2 H2O + H(+) [RHEA:24064]
Step 2 of 4: hydroxymethylbilane synthase (EC 2.5.1.61). Genes: hemC (B9Z37_09545, A0A315E9L8)
  4 porphobilinogen + H2O = hydroxymethylbilane + 4 NH4(+) [RHEA:13185]
Step 4 of 4: uroporphyrinogen decarboxylase (EC 4.1.1.37). Genes: hemE (B9Z37_08450, A0A315EA11)
  uroporphyrinogen III + 4 H(+) = coproporphyrinogen III + 4 CO2 [RHEA:19865]

Sub-pathway: protoporphyrinogen-IX from coproporphyrinogen-III (AdoMet route)
Step 1 of 1: coproporphyrinogen dehydrogenase (EC 1.3.98.3). Genes: B9Z37_00615 (A0A315EGA1)
  coproporphyrinogen III + 2 S-adenosyl-L-methionine = protoporphyrinogen IX + 2 5'-deoxyadenosine + 2 L-methionine + 2 CO2 [RHEA:15425]

Sub-pathway: protoporphyrinogen-IX from coproporphyrinogen-III (O2 route)
Step 1 of 1: coproporphyrinogen oxidase (EC 1.3.3.3). Genes: hemF (B9Z37_11860, A0A315E668)
  coproporphyrinogen III + O2 + 2 H(+) = protoporphyrinogen IX + 2 CO2 + 2 H2O [RHEA:18257]

Sub-pathway: protoporphyrin-IX from protoporphyrinogen-IX
Step 1 of 1. Genes: B9Z37_06555 (A0A315EDM0)
  protoporphyrinogen IX + 3 A = protoporphyrin IX + 3 AH2 [RHEA:62000]
